Pathway: Mismatch repair - Geothrix sp. PMB-07
KEGG pathway gep03430
Organism: Geothrix sp. PMB-07 (Prokaryotes > Bacteria > Acidobacteriota > Geothrix)
Derived from the reference map by orthology, which does not show that the pathway is active here.
Only part of this genome's gene assignments is listed here.
Class: Genetic Information Processing > Replication and repair

DNA mismatch repair (MMR) is a highly conserved biological pathway that plays a key role in maintaining genomic stability. MMR corrects DNA mismatches generated during DNA replication, thereby preventing mutations from becoming permanent in dividing cells. MMR also suppresses homologous recombination and was recently shown to play a role in DNA damage signaling. Defects in MMR are associated with genome-wide instability, predisposition to certain types of cancer including HNPCC, resistance to certain chemotherapeutic agents, and abnormalities in meiosis and sterility in mammalian systems. The Escherichia coli MMR pathway has been extensively studied and is well characterized. In E. coli, the mismatch-activated MutS-MutL-ATP complex licenses MutH to incise the nearest unmethylated GATC sequence. UvrD and an exonuclease generate a gap. This gap is filled by pol III and DNA ligase. The GATC sites are then methylated by Dam. Several human MMR proteins have been identified based on their homology to E. coli MMR proteins. These include human homologs of MutS and MutL. Although E. coli MutS and MutL proteins are homodimers, human MutS and MutL homologs are heterodimers. The role of hemimethylated dGATC sites as a signal for strand discrimination is not conserved from E. coli to human. Human MMR is presumed to be nick-directed in vivo, and is thought to discriminate daughter and template strands using a strand-specific nick.

## Genes
* ligA (Q9293_01235): NAD-dependent DNA ligase LigA [K01972; EC 6.5.1.2]
* Q9293_05330: hypothetical protein [K02337; EC 2.7.7.7]
* dnaE (Q9293_15195): DNA polymerase III subunit alpha [K02337; EC 2.7.7.7]
* dnaN (Q9293_18590): DNA polymerase III subunit beta [K02338; EC 2.7.7.7]
* holA (Q9293_06185): DNA polymerase III subunit delta [K02340; EC 2.7.7.7]
* Q9293_15245: hypothetical protein [K02341; EC 2.7.7.7]
* Q9293_03965: 3'-5' exonuclease [K02342; EC 2.7.7.7]
* dnaX (Q9293_09505): DNA polymerase III subunit gamma/tau [K02343; EC 2.7.7.7]
* Q9293_04745: single-stranded DNA-binding protein [K03111]
* Q9293_05340: single-stranded DNA-binding protein [K03111]
* Q9293_13065: single-stranded DNA-binding protein [K03111]
* mutS (Q9293_14090): DNA mismatch repair protein MutS [K03555]
* mutL (Q9293_17790): DNA mismatch repair endonuclease MutL [K03572]
* xseA (Q9293_12555): exodeoxyribonuclease VII large subunit [K03601; EC 3.1.11.6]
* xseB (Q9293_02070): exodeoxyribonuclease VII small subunit [K03602; EC 3.1.11.6]
* Q9293_12215: UvrD-helicase domain-containing protein [K03657; EC 5.6.2.4]
* Q9293_14335: DNA adenine methylase [K06223; EC 2.1.1.72]
* Q9293_12120: Smr/MutS family protein [K07456]
* Q9293_15615: hypothetical protein [K07456]
* Q9293_10355: DHH family phosphoesterase [K07462; EC 3.1.-.-]
